One subsystem of EMBL GEMs Lacinutrix himadriensis E4 9a, a genome-scale metabolic model of Lacinutrix himadriensis E4 9a: 3 reactions and 3 genes.
The model file names no subsystems; reactions are grouped by the subsystem or pathway that their identifiers have in BiGG, VMH, KEGG or MetaCyc, so a group may be only a fragment of its pathway.

reaction | equation | compartment | EC | gene rule | PMID
Choline dehydrogenase | Choline + NAD+ -> Betaine aldehyde + H+ + NADH | cytosol | 1.1.1.1 | WP_055445216.1 | -
D amino acid oxidase | D-Alanine + H2O + O2 -> Hydrogen peroxide + Ammonium + Pyruvate | cytosol | 1.4.3.3 | WP_055444425.1 | -
G glutamyltransferase | L-Alanine + Reduced glutathione -> Cys-Gly + 5 L Glutamyl L alanine | cytosol | 2.3.2.2 | WP_055443322.1 | -

Subsystem: Other Amino Acid Metabolism